Organism: Mus musculus (translated from human by orthology)

Regulation collected from pathway and interaction resources:
1. Signalling regulators without a cited paper, each activates [this gene product]: Npr2 [Wang]
2. Foxp3 (Forkhead box protein P3) regulates transcription of [this gene product] [HTRIdb; PMID 20554955]

Target: Zcchc2
Identifier: Q69ZB8
Protein name: Zinc finger CCHC domain-containing protein 2